Bacterial secretion system - Actinomyces slackii
KEGG pathway asla03070
Organism: Actinomyces slackii (Prokaryotes > Bacteria > Actinomycetota > Actinomyces)
Genes are placed on KEGG's reference pathway by orthology. The organism may not use every step.
Class: Environmental Information Processing > Membrane transport

## Genes
secA (NCTC11923_02509): preprotein translocase subunit SecA [K03070; EC 7.4.2.8]
secDF (NCTC11923_02006): preprotein translocase subunit SecD [K03072]
NCTC11923_02678: preprotein translocase subunit SecE [K03073]
secF (NCTC11923_02005): preprotein translocase subunit SecF [K03074]
NCTC11923_01825: preprotein translocase subunit SecG [K03075]
secY (NCTC11923_01060): preprotein translocase subunit SecY [K03076]
ffh (NCTC11923_02304): p48 [K03106; EC 3.6.5.4]
ftsY (NCTC11923_02311): Cell division protein FtsY homolog [K03110]
tatA (NCTC11923_01915): sec-independent protein translocase protein TatA [K03116]
tatC2 (NCTC11923_01914): sec-independent protein translocase protein TatC [K03118]
NCTC11923_02007: preprotein translocase subunit YajC [K03210]
misCB (NCTC11923_00542): Membrane protein YidC 1 [K03217]
